Heme A biosynthesis in Orientia chuto str. Dubai

Class: Porphyrin-containing compound metabolism. Proteins placed by automatic annotation (unreviewed entries).

Sub-pathway: heme A from heme O
Step 1 of 1: heme a synthase (EC 1.17.99.9). Genes: ctaA (OCHUTO_0149, A0A0F3MNE0)
  Fe(II)-heme o + 2 A + H2O = Fe(II)-heme a + 2 AH2 [RHEA:63388]
